Photosynthesis > photophosphorylation > chlororespiration > NADH dehydrogenase-like (NDH) complex > lumen subcomplex L > component PnsL4
Spirodela polyrhiza, MapMan bin assignment (PLAZA 5.0)

Identifier: 1.1.8.1.4.4
Parent bin: Photosynthesis > photophosphorylation > chlororespiration > NADH dehydrogenase-like (NDH) complex > lumen subcomplex L

Genes assigned to this bin (1):
- Spipo15G0008300
